(R)-pantothenate biosynthesis in Sporothrix schenckii ATCC 58251

Class: Cofactor biosynthesis. Proteins placed by automatic annotation (unreviewed entries).

Sub-pathway: (R)-pantoate from 3-methyl-2-oxobutanoate
Step 1 of 2: 3-methyl-2-oxobutanoate hydroxymethyltransferase (EC 2.1.2.11). Genes: HMPREF1624_06852 (U7PLW4)
  (6R)-5,10-methylene-5,6,7,8-tetrahydrofolate + 3-methyl-2-oxobutanoate + H2O = 2-dehydropantoate + (6S)-5,6,7,8-tetrahydrofolate [RHEA:11824]

Sub-pathway: (R)-pantothenate from (R)-pantoate and beta-alanine
Step 1 of 1: pantoate--beta-alanine ligase (AMP-forming) (EC 6.3.2.1). Genes: HMPREF1624_02106 (U7PZ52)
  (R)-pantoate + beta-alanine + ATP = (R)-pantothenate + AMP + diphosphate + H(+) [RHEA:10912]
